Organism: Vigna radiata
Source: PlantRegMap
Method: promoter motif matches that lie in conserved elements or pass the FunTFBS conservation filter

Targets with a functional binding site (FunTFBS) (56):
Vradi0100s00390, Vradi0129s00090, Vradi0179s00100, Vradi0179s00330, Vradi01g00850, Vradi01g03350, Vradi01g04340, Vradi01g04470, Vradi01g09370, Vradi0212s00040, Vradi0239s00050, Vradi0292s00150, Vradi0293s00010, Vradi02g04660, Vradi02g06650, Vradi02g11390, Vradi02g11700, Vradi02g12420, Vradi0308s00030, Vradi0319s00050, Vradi03g05080, Vradi03g08200, Vradi04g03630, Vradi04g04500, Vradi04g09860,
Vradi05g02290, Vradi05g09090, Vradi05g14570, Vradi05g16620, Vradi05g19940, Vradi05g19960, Vradi05g23520, Vradi06g16650, Vradi07g02810, Vradi07g05320, Vradi07g13280, Vradi07g13290, Vradi07g15620, Vradi07g18980, Vradi07g19400, Vradi07g24370, Vradi08g06040, Vradi08g14180, Vradi08g17780, Vradi08g18800, Vradi09g00020, Vradi09g01220, Vradi09g05630, Vradi09g08230, Vradi10g13400,
Vradi11g00610, Vradi11g03680, Vradi11g04870, Vradi11g07820, Vradi11g08250, Vradi11g11020

Targets with a motif in a conserved element (331):
Vradi0007s00130, Vradi0007s00550, Vradi0023s00610, Vradi0043s00150, Vradi0043s00540, Vradi0051s00180, Vradi0051s00430, Vradi0070s00250, Vradi0070s00430, Vradi0083s00380, Vradi0083s01090, Vradi0083s01200, Vradi0086s00070, Vradi0086s00550, Vradi0091s00200, Vradi0095s00150, Vradi0122s00310, Vradi0131s00050, Vradi0149s00130, Vradi0149s00290, Vradi0153s00440, Vradi0160s00280, Vradi0165s00040, Vradi0165s00140, Vradi0179s00130,
Vradi0180s00210, Vradi0183s00150, Vradi0184s00130, Vradi0184s00310, Vradi0184s00330, Vradi0189s00020, Vradi01g01140, Vradi01g03290, Vradi01g03540, Vradi01g04040, Vradi01g04170, Vradi01g04660, Vradi01g04730, Vradi01g05770, Vradi01g06100, Vradi01g06660, Vradi01g10500, Vradi01g11040, Vradi01g11140, Vradi01g14450, Vradi01g14540, Vradi0215s00220, Vradi0215s00230, Vradi0222s00120, Vradi0238s00120,
Vradi0253s00050, Vradi0259s00090, Vradi0264s00180, Vradi0270s00030, Vradi0279s00050, Vradi0289s00110, Vradi0293s00090, Vradi0297s00050, Vradi02g00540, Vradi02g01380, Vradi02g01490, Vradi02g01650, Vradi02g02010, Vradi02g02140, Vradi02g02170, Vradi02g02830, Vradi02g02870, Vradi02g03180, Vradi02g03290, Vradi02g03670, Vradi02g04290, Vradi02g04520, Vradi02g04990, Vradi02g05410, Vradi02g05490,
Vradi02g05930, Vradi02g07070, Vradi02g07510, Vradi02g07520, Vradi02g08900, Vradi02g11830, Vradi02g12110, Vradi02g12400, Vradi02g12830, Vradi02g13080, Vradi02g13710, Vradi02g14430, Vradi02g14560, Vradi0332s00090, Vradi0335s00050, Vradi0339s00010, Vradi0361s00090, Vradi0365s00030, Vradi0367s00030, Vradi0390s00020, Vradi0390s00050, Vradi0393s00120, Vradi0394s00040, Vradi0396s00020, Vradi03g00070,
Vradi03g00250, Vradi03g00690, Vradi03g00780, Vradi03g00900, Vradi03g01580, Vradi03g02180, Vradi03g02220, Vradi03g03020, Vradi03g03420, Vradi03g03520, Vradi03g03830, Vradi03g06720, Vradi03g06790, Vradi03g07720, Vradi03g08070, Vradi03g08310, Vradi03g08390, Vradi03g08620, Vradi03g08900, Vradi03g09590, Vradi03g09680, Vradi0413s00010, Vradi0421s00020, Vradi0443s00040, Vradi04g00160,
Vradi04g01770, Vradi04g02000, Vradi04g04030, Vradi04g05130, Vradi04g05360, Vradi04g06240, Vradi04g09460, Vradi04g09670, Vradi04g10210, Vradi05g00170, Vradi05g02690, Vradi05g02870, Vradi05g05820, Vradi05g06530, Vradi05g08160, Vradi05g08470, Vradi05g08520, Vradi05g08640, Vradi05g09590, Vradi05g11150, Vradi05g11190, Vradi05g12240, Vradi05g12690, Vradi05g13790, Vradi05g13950,
Vradi05g14410, Vradi05g14840, Vradi05g15240, Vradi05g15430, Vradi05g15960, Vradi05g16360, Vradi05g17800, Vradi05g18090, Vradi05g19200, Vradi05g19550, Vradi05g19620, Vradi05g20340, Vradi05g20400, Vradi05g20410, Vradi05g21900, Vradi05g22880, Vradi05g23200, Vradi06g00510, Vradi06g00660, Vradi06g00860, Vradi06g01160, Vradi06g01170, Vradi06g01510, Vradi06g01990, Vradi06g02520,
Vradi06g02540, Vradi06g03480, Vradi06g03760, Vradi06g04140, Vradi06g04540, Vradi06g04670, Vradi06g05060, Vradi06g05100, Vradi06g05200, Vradi06g05550, Vradi06g05850, Vradi06g05890, Vradi06g07630, Vradi06g08950, Vradi06g09410, Vradi06g09750, Vradi06g09790, Vradi06g12350, Vradi06g14180, Vradi06g14350, Vradi06g14670, Vradi06g15010, Vradi06g15030, Vradi06g15960, Vradi06g16680,
Vradi06g16720, Vradi06g16990, Vradi07g00880, Vradi07g01460, Vradi07g02670, Vradi07g02720, Vradi07g04480, Vradi07g05070, Vradi07g05770, Vradi07g07330, Vradi07g08890, Vradi07g09500, Vradi07g09510, Vradi07g09810, Vradi07g09880, Vradi07g11440, Vradi07g12200, Vradi07g12230, Vradi07g14610, Vradi07g15150, Vradi07g15190, Vradi07g15400, Vradi07g16260, Vradi07g17430, Vradi07g17890,
Vradi07g19380, Vradi07g19880, Vradi07g20410, Vradi07g21510, Vradi07g21940, Vradi07g23090, Vradi07g23200, Vradi07g23420, Vradi07g23490, Vradi07g24110, Vradi07g24970, Vradi07g24980, Vradi07g25370, Vradi07g26860, Vradi07g27090, Vradi07g27110, Vradi07g27500, Vradi07g27750, Vradi07g27810, Vradi07g27980, Vradi07g29110, Vradi07g29460, Vradi07g29540, Vradi07g30270, Vradi07g30810,
Vradi07g30900, Vradi07g31420, Vradi08g00040, Vradi08g01130, Vradi08g01940, Vradi08g06170, Vradi08g08140, Vradi08g08270, Vradi08g08900, Vradi08g09440, Vradi08g09780, Vradi08g11160, Vradi08g11410, Vradi08g15220, Vradi08g15390, Vradi08g16180, Vradi08g16370, Vradi08g17170, Vradi08g17270, Vradi08g17920, Vradi08g19220, Vradi08g20800, Vradi08g21340, Vradi08g21700, Vradi09g00580,
Vradi09g00630, Vradi09g01060, Vradi09g01190, Vradi09g01270, Vradi09g03080, Vradi09g04300, Vradi09g05130, Vradi09g05490, Vradi09g05560, Vradi09g06370, Vradi09g06950, Vradi09g09240, Vradi09g09460, Vradi10g00930, Vradi10g01270, Vradi10g02120, Vradi10g02880, Vradi10g03150, Vradi10g03780, Vradi10g04540, Vradi10g07410, Vradi10g07430, Vradi10g08440, Vradi10g09050, Vradi10g09130,
Vradi10g09400, Vradi10g10530, Vradi10g11350, Vradi10g11450, Vradi10g12210, Vradi10g12550, Vradi11g00910, Vradi11g01180, Vradi11g01220, Vradi11g01620, Vradi11g02660, Vradi11g05130, Vradi11g05190, Vradi11g05580, Vradi11g05710, Vradi11g05760, Vradi11g06160, Vradi11g06170, Vradi11g06250, Vradi11g07140, Vradi11g07150, Vradi11g07660, Vradi11g08360, Vradi11g08600, Vradi11g08630,
Vradi11g08690, Vradi11g09600, Vradi11g09870, Vradi11g11480, Vradi11g12290, Vradi11g13130

Regulon: Vradi11g04660 targets
